One subsystem of AGORA2 Virgibacillus senegalensis SK 1, a genome-scale metabolic model of Virgibacillus senegalensis SK 1, version 2.01: 11 reactions and 11 genes.

1. 3-deoxy-D-arabino-heptulosonate 7-phosphate synthetase, EC 4.1.2.15
   D-Erythrose 4-phosphate + H2O + Phosphoenolpyruvate -> 2-Dehydro-3-deoxy-D-arabino-heptonate 7-phosphate + phosphate  (cytosol)
   Genes: BN1067_RS10900 and unknown genes
   MetaNetX MNXR1486

2. 3-dehydroquinate synthase, EC 4.2.3.4
   2-Dehydro-3-deoxy-D-arabino-heptonate 7-phosphate -> 3-Dehydroquinate + phosphate  (cytosol)
   Genes: BN1067_RS13665 or BN1067_RS05340
   MetaNetX MNXR1594

3. 3-dehydroquinate dehydratase, irreversible, EC 4.2.1.10
   3-Dehydroquinate -> 3-Dehydroshikimate + H2O  (cytosol)
   Genes: BN1067_RS12750
   MetaNetX MNXR55233

4. shikimate dehydrogenase, EC 1.1.1.25
   3-Dehydroshikimate + H+ + NADPH <-> NADP+ + Shikimate  (cytosol)
   Genes: BN1067_RS12105
   MetaNetX MNXR55917

5. shikimate kinase, EC 2.7.1.71
   ATP + Shikimate -> ADP + H+ + Shikimate 5-phosphate  (cytosol)
   Genes: BN1067_RS12635
   MetaNetX MNXR4842

6. 3-phosphoshikimate 1-carboxyvinyltransferase, EC 2.5.1.19
   Phosphoenolpyruvate + Shikimate 5-phosphate <-> 5-O-(1-Carboxyvinyl)-3-phosphoshikimate + phosphate  (cytosol)
   Genes: BN1067_RS13685
   MetaNetX MNXR4464

7. chorismate synthase, EC 4.2.3.5
   5-O-(1-Carboxyvinyl)-3-phosphoshikimate -> chorismate + phosphate  (cytosol)
   Genes: BN1067_RS13660
   MetaNetX MNXR1160

8. chorismate mutase, EC 5.4.99.5
   chorismate -> Prephenate  (cytosol)
   Genes: BN1067_RS13670
   MetaNetX MNXR1159

9. L-arogenate:2-oxoglutarate aminotransferase, EC 2.6.1.57
   L-Arogenate + Oxaloacetate <-> L-aspartate + Prephenate  (cytosol)
   Genes: BN1067_RS13675
   MetaNetX MNXR8691

10. prephenate dehydratase, EC 4.2.1.51
   H+ + Prephenate -> CO2 + H2O + keto-phenylpyruvate  (cytosol)
   Genes: BN1067_RS11785
   MetaNetX MNXR4404

11. Phenylalanine Transaminase, EC 2.6.1.1, 2.6.1.42, 2.6.1.5, 2.6.1.57, 2.6.1.58, 2.6.1.9
   2-Oxoglutarate + L-phenylalanine <-> L-glutamate + keto-phenylpyruvate  (cytosol)
   Genes: BN1067_RS13675 and BN1067_RS13675
   Rhea 25155; KEGG R00694; MetaNetX MNXR102631

Subsystem: Phenylalanine metabolism